# Citrate cycle (TCA cycle) - Caldicellulosiruptor changbaiensis
KEGG pathway ccha00020
Organism: Caldicellulosiruptor changbaiensis (Prokaryotes > Bacteria > other Bacillota > Caldicellulosiruptor)
Projected from a reference pathway through KEGG orthologs, so not all of it need apply to this organism.
Class: Metabolism > Carbohydrate metabolism

Pyruvate oxidation, pyruvate => acetyl-CoA (module M00307, complete in this genome)
1) Pyruvate + Thiamin diphosphate => 2-(alpha-Hydroxyethyl)thiamine diphosphate. Reaction R00014. No gene is listed for this step.
2) 2-(alpha-Hydroxyethyl)thiamine diphosphate + Enzyme N6-(lipoyl)lysine => [Dihydrolipoyllysine-residue acetyltransferase] S-acetyldihydrolipoyllysine + Thiamin diphosphate. Reaction R03270. No gene is listed for this step.
3) [Dihydrolipoyllysine-residue acetyltransferase] S-acetyldihydrolipoyllysine <=> Acetyl-CoA + Enzyme N6-(dihydrolipoyl)lysine. Acetyl-CoA + Enzyme N6-(dihydrolipoyl)lysine <=> CoA + [Dihydrolipoyllysine-residue acetyltransferase] S-acetyldihydrolipoyllysine (R02569, EC 2.3.1.12). Catalysed by pyruvate dehydrogenase E2 component (dihydrolipoyllysine-residue acetyltransferase): ELD05_10560.
* Alternative to steps 1-3: Pyruvate => Acetyl-CoA. Pyruvate + CoA + NAD+ <=> Acetyl-CoA + CO2 + NADH + H+ (R00209, EC 1.2.1.104). Catalysed by dihydrolipoyl dehydrogenase: lpdA (ELD05_10555); pyruvate dehydrogenase E2 component (dihydrolipoyllysine-residue acetyltransferase): ELD05_10560. Alternatively: 2 Reduced ferredoxin + Acetyl-CoA + CO2 + 2 H+ <=> 2 Oxidized ferredoxin + Pyruvate + CoA (R01196, EC 1.2.7.1, 1.2.7.11). Catalysed by pyruvate ferredoxin oxidoreductase alpha subunit: porA (ELD05_04330), ELD05_04860; pyruvate ferredoxin oxidoreductase beta subunit: ELD05_04335; pyruvate ferredoxin oxidoreductase delta subunit: ELD05_04325; pyruvate ferredoxin oxidoreductase gamma subunit: ELD05_04320, ELD05_04855; 2-oxoglutarate/2-oxoacid ferredoxin oxidoreductase subunit alpha: vorB (ELD05_08695); 2-oxoglutarate/2-oxoacid ferredoxin oxidoreductase subunit beta: ELD05_08690.
4) Enzyme N6-(dihydrolipoyl)lysine <=> Enzyme N6-(lipoyl)lysine. Enzyme N6-(dihydrolipoyl)lysine + NAD+ <=> Enzyme N6-(lipoyl)lysine + NADH + H+ (R07618, EC 1.8.1.4). Catalysed by dihydrolipoyl dehydrogenase: lpdA.

Citrate cycle, first carbon oxidation, oxaloacetate => 2-oxoglutarate (module M00010, complete in this genome)
1) Oxaloacetate + Acetyl-CoA <=> Citrate. Citrate + CoA <=> Acetyl-CoA + H2O + Oxaloacetate (R00351, EC 2.3.3.3). Catalysed by citrate (Re)-synthase: ELD05_11145, ELD05_11265, ELD05_13070.
2) Citrate <=> Isocitrate. Reaction R01325 then R01900 or R01324. No gene is listed for this step.
3) Isocitrate <=> 2-Oxoglutarate. Isocitrate + NAD+ <=> 2-Oxoglutarate + CO2 + NADH + H+ (R00709, EC 1.1.1.41). Catalysed by isocitrate dehydrogenase (NAD+): ELD05_11120.

Further reactions
* 2-Oxoglutarate <=> Succinyl-CoA. 2 Reduced ferredoxin + Succinyl-CoA + CO2 + 2 H+ <=> 2 Oxidized ferredoxin + 2-Oxoglutarate + CoA (R01197, EC 1.2.7.11, 1.2.7.3). Catalysed by 2-oxoglutarate/2-oxoacid ferredoxin oxidoreductase subunit alpha: vorB; 2-oxoglutarate/2-oxoacid ferredoxin oxidoreductase subunit beta: ELD05_08690; 2-oxoglutarate ferredoxin oxidoreductase subunit delta: ELD05_08700; 2-oxoglutarate ferredoxin oxidoreductase subunit gamma: ELD05_08685.
* Fumarate <=> (S)-Malate. (S)-Malate <=> Fumarate + H2O (R01082, EC 4.2.1.2). Catalysed by fumarate hydratase subunit alpha: ELD05_13790; fumarate hydratase subunit beta: ELD05_11185.
* Oxaloacetate => Phosphoenolpyruvate. GTP + Oxaloacetate <=> GDP + Phosphoenolpyruvate + CO2 (R00431, EC 4.1.1.32). Catalysed by phosphoenolpyruvate carboxykinase (GTP): ELD05_01385.
* Oxaloacetate => Phosphoenolpyruvate. ITP + Oxaloacetate <=> IDP + Phosphoenolpyruvate + CO2 (R00726, EC 4.1.1.32). Catalysed by phosphoenolpyruvate carboxykinase (GTP): ELD05_01385.

Modules complete in this genome
* Citrate cycle, first carbon oxidation, oxaloacetate => 2-oxoglutarate (M00010)
* Pyruvate oxidation, pyruvate => acetyl-CoA (M00307)
